A KEGG organism pathway
Organism: Thermocrinis ruber (Prokaryotes > Bacteria > Aquificota > Thermocrinis)
The steps and any description are KEGG's general ones. This genome's genes are matched to them by orthology.

Reaction sequence 1:
(1) 5-Phospho-alpha-D-ribose 1-diphosphate + L-Glutamine => 5-Phosphoribosylamine. 5-Phosphoribosylamine + Diphosphate + L-Glutamate <=> L-Glutamine + 5-Phospho-alpha-D-ribose 1-diphosphate + H2O (R01072, EC 2.4.2.14). Catalysed by amidophosphoribosyltransferase: THERU_04755.
(2) 5-Phosphoribosylamine => 5'-Phosphoribosylglycinamide. ATP + 5-Phosphoribosylamine + Glycine <=> ADP + Orthophosphate + 5'-Phosphoribosylglycinamide (R04144, EC 6.3.4.13). Catalysed by phosphoribosylamine---glycine ligase: THERU_05480.
(3) 5'-Phosphoribosylglycinamide => 5'-Phosphoribosyl-N-formylglycinamide. 10-Formyltetrahydrofolate + 5'-Phosphoribosylglycinamide <=> Tetrahydrofolate + 5'-Phosphoribosyl-N-formylglycinamide (R04325, EC 2.1.2.2). Catalysed by phosphoribosylglycinamide formyltransferase 1: THERU_01590.
(4) 5'-Phosphoribosyl-N-formylglycinamide => 2-(Formamido)-N1-(5'-phosphoribosyl)acetamidine. ATP + 5'-Phosphoribosyl-N-formylglycinamide + L-Glutamine + H2O <=> ADP + Orthophosphate + 2-(Formamido)-N1-(5'-phosphoribosyl)acetamidine + L-Glutamate (R04463, EC 6.3.5.3). Catalysed by phosphoribosylformylglycinamidine synthase subunit PurS: THERU_01830; phosphoribosylformylglycinamidine synthase subunit PurQ / glutaminase: THERU_01825; phosphoribosylformylglycinamidine synthase subunit PurL: THERU_06970.
(5) 2-(Formamido)-N1-(5'-phosphoribosyl)acetamidine => Aminoimidazole ribotide. ATP + 2-(Formamido)-N1-(5'-phosphoribosyl)acetamidine <=> ADP + Orthophosphate + Aminoimidazole ribotide (R04208, EC 6.3.3.1). Catalysed by phosphoribosylformylglycinamidine cyclo-ligase: THERU_00295.
(6) Aminoimidazole ribotide => 5-Carboxyamino-1-(5-phospho-D-ribosyl)imidazole. ATP + Aminoimidazole ribotide + HCO3- <=> ADP + Orthophosphate + 5-Carboxyamino-1-(5-phospho-D-ribosyl)imidazole (R07404, EC 6.3.4.18). Catalysed by 5-(carboxyamino)imidazole ribonucleotide synthase: THERU_07400.
(7) 5-Carboxyamino-1-(5-phospho-D-ribosyl)imidazole <=> 1-(5-Phospho-D-ribosyl)-5-amino-4-imidazolecarboxylate (R07405, EC 5.4.99.18). Catalysed by 5-(carboxyamino)imidazole ribonucleotide mutase: THERU_02555.
(8) 1-(5-Phospho-D-ribosyl)-5-amino-4-imidazolecarboxylate <=> 1-(5'-Phosphoribosyl)-5-amino-4-(N-succinocarboxamide)-imidazole. ATP + 1-(5-Phospho-D-ribosyl)-5-amino-4-imidazolecarboxylate + L-Aspartate <=> ADP + Orthophosphate + 1-(5'-Phosphoribosyl)-5-amino-4-(N-succinocarboxamide)-imidazole (R04591, EC 6.3.2.6). Catalysed by phosphoribosylaminoimidazole-succinocarboxamide synthase: THERU_01605.
(9) 1-(5'-Phosphoribosyl)-5-amino-4-(N-succinocarboxamide)-imidazole <=> 1-(5'-Phosphoribosyl)-5-amino-4-imidazolecarboxamide. 1-(5'-Phosphoribosyl)-5-amino-4-(N-succinocarboxamide)-imidazole <=> Fumarate + 1-(5'-Phosphoribosyl)-5-amino-4-imidazolecarboxamide (R04559, EC 4.3.2.2). Catalysed by adenylosuccinate lyase: THERU_05375.
(10) 1-(5'-Phosphoribosyl)-5-amino-4-imidazolecarboxamide => 1-(5'-Phosphoribosyl)-5-formamido-4-imidazolecarboxamide. 10-Formyltetrahydrofolate + 1-(5'-Phosphoribosyl)-5-amino-4-imidazolecarboxamide <=> Tetrahydrofolate + 1-(5'-Phosphoribosyl)-5-formamido-4-imidazolecarboxamide (R04560, EC 2.1.2.3). Catalysed by phosphoribosylaminoimidazolecarboxamide formyltransferase / IMP cyclohydrolase: THERU_01820.
(11) 1-(5'-Phosphoribosyl)-5-formamido-4-imidazolecarboxamide <=> IMP. IMP + H2O <=> 1-(5'-Phosphoribosyl)-5-formamido-4-imidazolecarboxamide (R01127, EC 3.5.4.10). Catalysed by phosphoribosylaminoimidazolecarboxamide formyltransferase / IMP cyclohydrolase: THERU_01820.

Reaction sequence 2:
(1) IMP => Xanthosine 5'-phosphate. IMP + NAD+ + H2O <=> Xanthosine 5'-phosphate + NADH + H+ (R01130, EC 1.1.1.205). Catalysed by IMP dehydrogenase: THERU_01380.
(2) Xanthosine 5'-phosphate => GMP. ATP + Xanthosine 5'-phosphate + Ammonia <=> AMP + Diphosphate + GMP (R01230, EC 6.3.5.2). Catalysed by GMP synthase (glutamine-hydrolysing): guaA (THERU_03700). Alternatively: ATP + Xanthosine 5'-phosphate + L-Glutamine + H2O <=> AMP + Diphosphate + GMP + L-Glutamate (R01231, EC 6.3.5.2). Catalysed by GMP synthase (glutamine-hydrolysing): guaA.
(3) GMP <=> GDP. ATP + GMP <=> ADP + GDP (R00332, EC 2.7.4.8). Catalysed by guanylate kinase: THERU_01160.
(4) GDP <=> GTP. ATP + GDP <=> ADP + GTP (R00330, EC 2.7.4.6). Catalysed by nucleoside-diphosphate kinase: THERU_03660.

Reaction sequence 3:
(1) IMP => N6-(1,2-Dicarboxyethyl)-AMP. GTP + IMP + L-Aspartate <=> GDP + Orthophosphate + N6-(1,2-Dicarboxyethyl)-AMP (R01135, EC 6.3.4.4). Catalysed by adenylosuccinate synthase: THERU_03330.
(2) N6-(1,2-Dicarboxyethyl)-AMP => AMP. N6-(1,2-Dicarboxyethyl)-AMP <=> Fumarate + AMP (R01083, EC 4.3.2.2). Catalysed by adenylosuccinate lyase: THERU_05375.
(3) AMP <=> ADP. ATP + AMP <=> 2 ADP (R00127, EC 2.7.4.3). Catalysed by adenylate kinase: THERU_01500.
(4) ADP <=> ATP. ATP + NDP <=> ADP + Nucleoside triphosphate (R00331, EC 2.7.4.6). Catalysed by nucleoside-diphosphate kinase: THERU_03660.

Reaction sequence 4:
(1) ADP => dADP. dADP + Thioredoxin disulfide + H2O <=> Thioredoxin + ADP (R02017, EC 1.17.4.1). Catalysed by ribonucleoside-diphosphate reductase beta chain: THERU_00030.
(2) dADP <=> dATP. ATP + dADP <=> ADP + dATP (R01137, EC 2.7.4.6). Catalysed by nucleoside-diphosphate kinase: THERU_03660.
(3) New starting compound: GDP => dGDP. dGDP + Thioredoxin disulfide + H2O <=> GDP + Thioredoxin (R02019, EC 1.17.4.1). Catalysed by ribonucleoside-diphosphate reductase beta chain: THERU_00030.
(4) dGDP <=> dGTP. ATP + dGDP <=> ADP + dGTP (R01857, EC 2.7.4.6). Catalysed by nucleoside-diphosphate kinase: THERU_03660.
(5) New starting compound: CDP => dCDP. dCDP + Thioredoxin disulfide + H2O <=> Thioredoxin + CDP (R02024, EC 1.17.4.1). Catalysed by ribonucleoside-diphosphate reductase beta chain: THERU_00030.
(6) dCDP => dCTP. ATP + dCDP <=> ADP + dCTP (R02326, EC 2.7.4.6). Catalysed by nucleoside-diphosphate kinase: THERU_03660.
(7) New starting compound: UDP => dUDP. dUDP + Thioredoxin disulfide + H2O <=> Thioredoxin + UDP (R02018, EC 1.17.4.1). Catalysed by ribonucleoside-diphosphate reductase beta chain: THERU_00030.
(8) dUDP => dUTP. ATP + dUDP <=> ADP + dUTP (R02331, EC 2.7.4.6). Catalysed by nucleoside-diphosphate kinase: THERU_03660.

Reaction sequence 5 (genes listed for only part of it):
(1) AMP => IMP. Reaction R00181. No gene is listed for this step.
(2) IMP => Inosine. IMP + H2O <=> Inosine + Orthophosphate (R01126, EC 3.1.3.5). Catalysed by 5'/3'-nucleotidase: surE (THERU_03270).
(3) From the substrate of step 1: AMP => Adenosine. AMP + H2O <=> Adenosine + Orthophosphate (R00183, EC 3.1.3.5). Catalysed by 5'/3'-nucleotidase: surE.
(4) Adenosine => Inosine. Adenosine + H2O <=> Inosine + Ammonia (R01560, EC 3.5.4.4). Catalysed by purine-nucleoside/S-methyl-5'-thioadenosine phosphorylase / adenosine deaminase: THERU_03820.
(5) Inosine <=> Hypoxanthine. Inosine + Orthophosphate <=> Hypoxanthine + alpha-D-Ribose 1-phosphate (R01863, EC 2.4.2.1). Catalysed by purine-nucleoside/S-methyl-5'-thioadenosine phosphorylase / adenosine deaminase: THERU_03820.
(6) Hypoxanthine => Xanthine. Reaction R01768 or R01769. No gene is listed for this step.
(7) Xanthine => Urate. Reaction R02103 or R02107. No gene is listed for this step.

Reaction sequence 6 (genes listed for only part of it):
(1) GMP => Guanosine. GMP + H2O <=> Guanosine + Orthophosphate (R01227, EC 3.1.3.5). Catalysed by 5'/3'-nucleotidase: surE.
(2) Guanosine <=> Guanine. Guanosine + Orthophosphate <=> Guanine + alpha-D-Ribose 1-phosphate (R02147, EC 2.4.2.1). Catalysed by purine-nucleoside/S-methyl-5'-thioadenosine phosphorylase / adenosine deaminase: THERU_03820.
(3) Guanine => Xanthine. Reaction R01676. No gene is listed for this step.
(4) Xanthine => Urate. Reaction R02103 or R02107. No gene is listed for this step.

Further reactions:
* D-Ribose 5-phosphate => 5-Phospho-alpha-D-ribose 1-diphosphate. ATP + D-Ribose 5-phosphate <=> AMP + 5-Phospho-alpha-D-ribose 1-diphosphate (R01049, EC 2.7.6.1). Catalysed by ribose-phosphate pyrophosphokinase: THERU_03105.
* Hypoxanthine => IMP. IMP + Diphosphate <=> Hypoxanthine + 5-Phospho-alpha-D-ribose 1-diphosphate (R01132, EC 2.4.2.8). Catalysed by hypoxanthine phosphoribosyltransferase: THERU_06915.
* dAMP <=> dADP. ATP + dAMP <=> ADP + dADP (R01547, EC 2.7.4.3). Catalysed by adenylate kinase: THERU_01500.
* dAMP <=> Deoxyadenosine. dAMP + H2O <=> Deoxyadenosine + Orthophosphate (R02088, EC 3.1.3.5). Catalysed by 5'/3'-nucleotidase: surE.
* Adenosine <=> Adenine. Adenosine + Orthophosphate <=> Adenine + alpha-D-Ribose 1-phosphate (R01561, EC 2.4.2.1). Catalysed by purine-nucleoside/S-methyl-5'-thioadenosine phosphorylase / adenosine deaminase: THERU_03820.
* Xanthine => Xanthosine 5'-phosphate. Xanthosine 5'-phosphate + Diphosphate <=> Xanthine + 5-Phospho-alpha-D-ribose 1-diphosphate (R02142, EC 2.4.2.8). Catalysed by hypoxanthine phosphoribosyltransferase: THERU_06915.
* Xanthosine 5'-phosphate => Xanthosine. Xanthosine 5'-phosphate + H2O <=> Xanthosine + Orthophosphate (R02719, EC 3.1.3.5). Catalysed by 5'/3'-nucleotidase: surE.
* ADP => P1,P4-Bis(5'-adenosyl)tetraphosphate. ADP + ATP <=> Orthophosphate + P1,P4-Bis(5'-adenosyl)tetraphosphate (R00126, EC 2.7.7.53). Catalysed by ATP adenylyltransferase: THERU_02710.
* ATP => ADP. ATP + H2O <=> ADP + Orthophosphate (R00086, EC 3.6.1.15). Catalysed by nucleoside-triphosphatase: THERU_02255.
* ATP => AMP. ATP + H2O <=> AMP + Diphosphate (R00087, EC 3.6.1.9). Catalysed by nucleoside triphosphate diphosphatase: mazG (THERU_06920).
* Guanine => GMP. GMP + Diphosphate <=> Guanine + 5-Phospho-alpha-D-ribose 1-diphosphate (R01229, EC 2.4.2.8). Catalysed by hypoxanthine phosphoribosyltransferase: THERU_06915.
* dGTP => dGMP. dGTP + H2O <=> dGMP + Diphosphate (R01855, EC 3.6.1.-). Catalysed by XTP/dITP diphosphohydrolase: THERU_08000.
* dGMP <=> Deoxyguanosine. dGMP + H2O <=> Deoxyguanosine + Orthophosphate (R01968, EC 3.1.3.5). Catalysed by 5'/3'-nucleotidase: surE.
* dGMP <=> dGDP. ATP + dGMP <=> ADP + dGDP (R02090, EC 2.7.4.8). Catalysed by guanylate kinase: THERU_01160.
* N6-Succino-2-amino-2'-deoxyadenylate => dZMP. N6-Succino-2-amino-2'-deoxyadenylate <=> dZMP + Fumarate (R12851, EC 4.3.2.2). Catalysed by adenylosuccinate lyase: THERU_05375.
* dZMP => dZDP. dZMP + ATP <=> dZDP + ADP (R12852, EC 2.7.4.8). Catalysed by guanylate kinase: THERU_01160.
* dZDP => dZTP. dZDP + ATP <=> dZTP + ADP (R12853, EC 2.7.4.6). Catalysed by nucleoside-diphosphate kinase: THERU_03660.
* GTP => GMP. GTP + H2O <=> GMP + Diphosphate (R00426, EC 3.6.1.9). Catalysed by nucleoside triphosphate diphosphatase: mazG.
* GTP => Guanosine 3'-diphosphate 5'-triphosphate. ATP + GTP <=> AMP + Guanosine 3'-diphosphate 5'-triphosphate (R00429, EC 2.7.6.5). Catalysed by GTP diphosphokinase / guanosine-3',5'-bis(diphosphate) 3'-diphosphatase: THERU_05215.
* Guanosine 3'-diphosphate 5'-triphosphate <=> Guanosine 3',5'-bis(diphosphate). Guanosine 3'-diphosphate 5'-triphosphate + H2O <=> Guanosine 3',5'-bis(diphosphate) + Orthophosphate (R03409, EC 3.6.1.11, 3.6.1.40). Catalysed by exopolyphosphatase / guanosine-5'-triphosphate,3'-diphosphate pyrophosphatase: THERU_00350.
* Guanosine 3',5'-bis(diphosphate) <=> GDP. Guanosine 3',5'-bis(diphosphate) + H2O <=> GDP + Diphosphate (R00336, EC 3.1.7.2). Catalysed by GTP diphosphokinase / guanosine-3',5'-bis(diphosphate) 3'-diphosphatase: THERU_05215.
* IDP <=> ITP. ATP + IDP <=> ADP + ITP (R00722, EC 2.7.4.6). Catalysed by nucleoside-diphosphate kinase: THERU_03660.
* ITP => IMP. ITP + H2O <=> IMP + Diphosphate (R00720, EC 3.6.1.66). Catalysed by XTP/dITP diphosphohydrolase: THERU_08000; nucleoside triphosphate diphosphatase: mazG.
* XTP => Xanthosine 5'-phosphate. XTP + H2O <=> Xanthosine 5'-phosphate + Diphosphate (R02720, EC 3.6.1.66). Catalysed by XTP/dITP diphosphohydrolase: THERU_08000.
* dIDP <=> dITP. ATP + dIDP <=> ADP + dITP (R03530, EC 2.7.4.6). Catalysed by nucleoside-diphosphate kinase: THERU_03660.
* dITP => 2'-Deoxyinosine 5'-phosphate. dITP + H2O <=> 2'-Deoxyinosine 5'-phosphate + Diphosphate (R03531, EC 3.6.1.66). Catalysed by XTP/dITP diphosphohydrolase: THERU_08000.
* 2',3'-Cyclic AMP => 3'-AMP. 2',3'-Cyclic AMP + H2O <=> 3'-AMP (R03537, EC 3.1.4.16). Catalysed by 2',3'-cyclic-nucleotide 2'-phosphodiesterase: THERU_03350.
* 3'-AMP => Adenosine. 3'-AMP + H2O <=> Adenosine + Orthophosphate (R01562, EC 3.1.3.6). Catalysed by 5'/3'-nucleotidase: surE.
* 2',3'-Cyclic GMP => Guanosine 3'-phosphate. 2',3'-Cyclic GMP + H2O <=> Guanosine 3'-phosphate (R05135, EC 3.1.4.16). Catalysed by 2',3'-cyclic-nucleotide 2'-phosphodiesterase: THERU_03350.
* Guanosine 3'-phosphate => Guanosine. Guanosine 3'-phosphate + H2O <=> Guanosine + Orthophosphate (R02148, EC 3.1.3.6). Catalysed by 5'/3'-nucleotidase: surE.
* Sulfate => Adenylyl sulfate. ATP + Sulfate <=> Diphosphate + Adenylyl sulfate (R00529, EC 2.7.7.4). Catalysed by sulfate adenylyltransferase: THERU_04970.
* Adenylyl sulfate => P1,P4-Bis(5'-adenosyl)tetraphosphate. Adenylyl sulfate + ATP <=> Sulfate + P1,P4-Bis(5'-adenosyl)tetraphosphate (R01618, EC 2.7.7.53). Catalysed by ATP adenylyltransferase: THERU_02710.

This pathway is Purine metabolism - Thermocrinis ruber.
KEGG pathway trd00230
Class: Metabolism > Nucleotide metabolism

Modules complete in this genome:
* De novo purine biosynthesis, PRPP + glutamine => IMP (M00048)
* Adenine ribonucleotide biosynthesis, IMP => ADP,ATP (M00049)
* Guanine ribonucleotide biosynthesis, IMP => GDP,GTP (M00050)
* PRPP biosynthesis, ribose-5P => PRPP (M00005)
